Organism: Oryza sativa ssp. indica
Source: MapMan bin assignment (PLAZA 5.0)

Genes assigned to this bin (1):
- OsR498G0307108800.01

MapMan bin: Photosynthesis > photophosphorylation > cytochrome b6/f complex > assembly > assembly factor (HCF164)
Identifier: 1.1.2.9.5
Parent bin: Photosynthesis > photophosphorylation > cytochrome b6/f complex > assembly
